A KEGG organism pathway
Organism: Virgibacillus salidurans (Prokaryotes > Bacteria > Bacilli > Virgibacillus)
The steps and any description are KEGG's general ones. This genome's genes are matched to them by orthology.

## Reaction sequence 1
1) Sulfate <=> Adenylyl sulfate. ATP + Sulfate <=> Diphosphate + Adenylyl sulfate (R00529, EC 2.7.7.4). Catalysed by sulfate adenylyltransferase: sat (KFZ58_07625).
2) Adenylyl sulfate => 3'-Phosphoadenylyl sulfate. ATP + Adenylyl sulfate <=> ADP + 3'-Phosphoadenylyl sulfate (R00509, EC 2.7.1.25). Catalysed by adenylylsulfate kinase: cysC (KFZ58_07635).
3) 3'-Phosphoadenylyl sulfate => Sulfite. Thioredoxin + 3'-Phosphoadenylyl sulfate <=> Thioredoxin disulfide + Sulfite + Adenosine 3',5'-bisphosphate (R02021, EC 1.8.4.8). Catalysed by phosphoadenosine phosphosulfate reductase: KFZ58_07590.
4) Sulfite <=> Hydrogen sulfide. Hydrogen sulfide + 3 NADP+ + 3 H2O <=> Sulfite + 3 NADPH + 3 H+ (R00858, EC 1.8.1.2). Catalysed by sulfite reductase (NADPH) flavoprotein alpha-component: KFZ58_07595; sulfite reductase (NADPH) hemoprotein beta-component: cysI (KFZ58_07600).

## Further reactions
* O-Acetyl-L-serine + Hydrogen sulfide => L-Cysteine. O-Acetyl-L-serine + Hydrogen sulfide <=> L-Cysteine + Acetate (R00897, EC 2.5.1.47). Catalysed by cysteine synthase: cysK (KFZ58_00555), cysK (KFZ58_09425).
* Thiosulfate => Tetrathionate. 2 Thiosulfate + Decylubiquinone <=> Tetrathionate + Decylubiquinol (R07177, EC 1.8.5.2). Catalysed by thiosulfate dehydrogenase (quinone) large subunit: KFZ58_17770.
* 3'-Phosphoadenylyl sulfate => Adenylyl sulfate. 3'-Phosphoadenylyl sulfate + H2O <=> Adenylyl sulfate + Orthophosphate (R00508, EC 3.1.3.7). Catalysed by bifunctional oligoribonuclease and PAP phosphatase NrnA: KFZ58_11550.
* O-Succinyl-L-homoserine + Hydrogen sulfide => Succinate + L-Homocysteine. O-Succinyl-L-homoserine + Hydrogen sulfide <=> L-Homocysteine + Succinate (R01288, EC 2.5.1.48). Catalysed by cystathionine gamma-synthase: KFZ58_06200.
* L-Homocysteine => Hydrogen sulfide. L-Homocysteine + H2O <=> Hydrogen sulfide + Ammonia + 2-Oxobutanoate (R01283, EC 4.4.1.2). Catalysed by cystathionine gamma-lyase / homocysteine desulfhydrase: KFZ58_06635.
* Thiosulfate => Sulfite. Thiosulfate + Cyanide ion <=> Sulfite + Thiocyanate (R01931, EC 2.8.1.1). Catalysed by thiosulfate/3-mercaptopyruvate sulfurtransferase: KFZ58_02820.
* L-Homoserine => O-Succinyl-L-homoserine. Succinyl-CoA + L-Homoserine <=> CoA + O-Succinyl-L-homoserine (R01777, EC 2.3.1.46). Catalysed by homoserine O-succinyltransferase/O-acetyltransferase: metA (KFZ58_18320).
* Alkanesulfonate => Sulfite. Alkanesulfonate + Reduced FMN + Oxygen <=> Aldehyde + FMN + Sulfite + H2O (R07210, EC 1.14.14.5). Catalysed by FMN reductase: KFZ58_01500, KFZ58_07370, ssuE (KFZ58_07450).
* Dimethyl sulfone => Methanesulfonic acid. Dimethyl sulfone + 2 Reduced FMN + 2 Oxygen <=> Methanesulfonic acid + Formaldehyde + 2 FMN + 2 H2O (R10203, EC 1.14.14.35). Catalysed by dimethylsulfone monooxygenase: KFZ58_07645.
* Methanesulfonic acid => Sulfite. Methanesulfonic acid + Reduced FMN + Oxygen <=> FMN + Sulfite + H2O + Formaldehyde (R10206, EC 1.14.14.34, 1.14.14.5). Catalysed by FMN reductase: KFZ58_01500, KFZ58_07370, ssuE.

## Other genes on the map
* KFZ58_13820: ABC transporter permease [K15554]
* KFZ58_13815: ABC transporter ATP-binding protein [K15555; EC 7.6.2.14]

Name of this pathway: Sulfur metabolism - Virgibacillus salidurans
KEGG pathway vik00920
Class: Metabolism > Energy metabolism

Sulfur is an essential element for life and the metabolism of organic sulfur compounds plays an important role in the global sulfur cycle. Sulfur occurs in various oxidation states ranging from +6 in sulfate to -2 in sulfide (H2S). Sulfate reduction can occur in both an energy consuming assimilatory pathway and an energy producing dissimilatory pathway. The assimilatory pathway, which is found in a wide range of organisms, produces reduced sulfur compounds for the biosynthesis of S-containing amino acids and does not lead to direct excretion of sulfide. In the dissimilatory pathway, which is restricted to obligatory anaerobic bacterial and archaeal lineages, sulfate (or sulfur) is the terminal electron acceptor of the respiratory chain producing large quantities of inorganic sulfide. Both pathways start from the activation of sulfate by reaction with ATP to form adenylyl sulfate (APS). In the assimilatory pathway APS is converted to 3'-phosphoadenylyl sulfate (PAPS) and then reduced to sulfite, and sulfite is further reduced to sulfide by the assimilatory sulfite reductase. In the dissimilatory pathway APS is directly reduced to sulfite, and sulfite is further reduced to sulfide by the dissimilatory sulfite reductase. The capacity for oxidation of sulfur is quite widespread among bacteria and archaea, comprising phototrophs and chemolithoautotrophs. The SOX (sulfur-oxidation) system is a well-known sulfur oxidation pathway and is found in both photosynthetic and non-photosynthetic sulfur-oxidizing bacteria. Green sulfur bacteria and purple sulfur bacteria carry out anoxygenic photosynthesis with reduced sulfur compounds such as sulfide and elemental sulfur, as well as thiosulfate (in some species with the SOX system), as the electron donor for photoautotrophic growth. In some chemolithoautotrophic sulfur oxidizers (such as Thiobacillus denitrificans), it has been suggested that dissimilatory sulfur reduction enzymes operate in the reverse direction, forming a sulfur oxidation pathway from sulfite to APS and then to sulfate.

## Modules complete in this genome
* Assimilatory sulfate reduction, sulfate => H2S (M00176)
